Pyruvate fermentation in Paramaledivibacter caminithermalis DSM 15212

Class: Fermentation. Proteins placed by automatic annotation (unreviewed entries).

Sub-pathway: formate from pyruvate
Step 1 of 1: formate C-acetyltransferase (EC 2.3.1.54). Genes: SAMN02745912_01360 (A0A1M6MR44)
  formate + acetyl-CoA = pyruvate + CoA [RHEA:11844]
